L-methionine biosynthesis via salvage pathway in Mycobacterium basiliense

Class: Amino-acid biosynthesis. Proteins placed by automatic annotation (unreviewed entries).

Sub-pathway: S-methyl-5-thio-alpha-D-ribose 1-phosphate from S-methyl-5'-thioadenosine (phosphorylase route)
Step 1 of 1: S-methyl-5'-thioadenosine phosphorylase (EC 2.4.2.28). Genes: mtnP (MB901379_00750, A0A447G9Q5)
  S-methyl-5'-thioadenosine + phosphate = 5-(methylsulfanyl)-alpha-D-ribose 1-phosphate + adenine [RHEA:11852]

Not placed at a step:
Other members. Genes: mtnN (MB901379_00186, A0A447G821)
